Solute transport > channels > calcium-permeable channel (OSCA)
Triticum turgidum, MapMan bin assignment (PLAZA 5.0)

Identifier: 24.3.7
Parent bin: Solute transport > channels

Genes assigned to this bin (27):
TRITD1Av1G005870 TRITD1Av1G006790 TRITD1Av1G128960 TRITD1Av1G159220 TRITD1Bv1G006450 TRITD1Bv1G124480 TRITD1Bv1G144760 TRITD2Av1G137510 TRITD2Av1G148130 TRITD2Bv1G122110 TRITD2Bv1G128350 TRITD3Av1G000870 TRITD3Av1G268100 TRITD3Bv1G115040 TRITD3Bv1G262450 TRITD4Av1G188340 TRITD4Av1G200470 TRITD4Bv1G006080 TRITD4Bv1G006470 TRITD4Bv1G018210 TRITD4Bv1G189780 TRITD5Av1G004790 TRITD5Av1G004810 TRITD5Av1G036280 TRITD5Av1G242270
TRITD5Bv1G003930 TRITD5Bv1G033840
